Peptidoglycan biosynthesis in Dysgonomonas mossii DSM 22836

Class: Cell wall biogenesis. Proteins placed by automatic annotation (unreviewed entries).

Member: D-alanine--D-alanine ligase (EC 6.3.2.4). Genes: ddl (HMPREF9456_00854, F8WXS4)
  2 D-alanine + ATP = D-alanyl-D-alanine + ADP + phosphate + H(+) [RHEA:11224]
Member: UDP-N-acetylmuramate dehydrogenase (EC 1.3.1.98). Genes: murB (HMPREF9456_01864, F8X0A2)
  UDP-N-acetyl-alpha-D-muramate + NADP(+) = UDP-N-acetyl-3-O-(1-carboxyvinyl)-alpha-D-glucosamine + NADPH + H(+) [RHEA:12248]
Member: glutamate racemase (EC 5.1.1.3). Genes: murI (HMPREF9456_01994, F8X185)
  L-glutamate = D-glutamate [RHEA:12813]
Member: UDP-N-acetylmuramoyl-L-alanine--D-glutamate ligase (EC 6.3.2.9). Genes: murD (HMPREF9456_00083, F8WWB4)
  UDP-N-acetyl-alpha-D-muramoyl-L-alanine + D-glutamate + ATP = UDP-N-acetyl-alpha-D-muramoyl-L-alanyl-D-glutamate + ADP + phosphate + H(+) [RHEA:16429]
Member: UDP-N-acetylglucosamine 1-carboxyvinyltransferase (EC 2.5.1.7). Genes: murA (HMPREF9456_01863, F8X0A1)
  phosphoenolpyruvate + UDP-N-acetyl-alpha-D-glucosamine = UDP-N-acetyl-3-O-(1-carboxyvinyl)-alpha-D-glucosamine + phosphate [RHEA:18681]
Member: UDP-N-acetylmuramate--L-alanine ligase (EC 6.3.2.8). Genes: murC (HMPREF9456_00086, F8WWY2)
  UDP-N-acetyl-alpha-D-muramate + L-alanine + ATP = UDP-N-acetyl-alpha-D-muramoyl-L-alanine + ADP + phosphate + H(+) [RHEA:23372]
Member: UDP-N-acetylmuramoyl-L-alanyl-D-glutamate--2,6-diaminopimelate ligase (EC 6.3.2.13). Genes: murE (HMPREF9456_00081, F8WWB2)
  UDP-N-acetyl-alpha-D-muramoyl-L-alanyl-D-glutamate + meso-2,6-diaminopimelate + ATP = UDP-N-acetyl-alpha-D-muramoyl-L-alanyl-gamma-D-glutamyl-meso-2,6-diaminopimelate + ADP + phosphate + H(+) [RHEA:23676]
Member: peptidoglycan glycosyltransferase (EC 2.4.99.28). Genes: mtgA (HMPREF9456_00896, F8WXW6)
  [GlcNAc-(1->4)-Mur2Ac(oyl-L-Ala-gamma-D-Glu-L-Lys-D-Ala-D-Ala)](n)-di-trans,octa-cis-undecaprenyl diphosphate + beta-D-GlcNAc-(1->4)-Mur2Ac(oyl-L-Ala-gamma-D-Glu-L-Lys-D-Ala-D-Ala)-di-trans,octa-cis-undecaprenyl diphosphate = [GlcNAc-(1->4)-Mur2Ac(oyl-L-Ala-gamma-D-Glu-L-Lys-D-Ala-D-Ala)](n+1)-di-trans,octa-cis-undecaprenyl diphosphate + di-trans,octa-cis-undecaprenyl diphosphate + H(+) [RHEA:23708]
Member: UDP-N-acetylmuramoyl-tripeptide--D-alanyl-D-alanine ligase (EC 6.3.2.10). Genes: murF (HMPREF9456_02572, F8X2H2)
  D-alanyl-D-alanine + UDP-N-acetyl-alpha-D-muramoyl-L-alanyl-gamma-D-glutamyl-meso-2,6-diaminopimelate + ATP = UDP-N-acetyl-alpha-D-muramoyl-L-alanyl-gamma-D-glutamyl-meso-2,6-diaminopimeloyl-D-alanyl-D-alanine + ADP + phosphate + H(+) [RHEA:28374]
Member: phospho-N-acetylmuramoyl-pentapeptide-transferase (EC 2.7.8.13). Genes: mraY (HMPREF9456_00082, F8WWB3)
  UDP-N-acetyl-alpha-D-muramoyl-L-alanyl-gamma-D-glutamyl-meso-2,6-diaminopimeloyl-D-alanyl-D-alanine + di-trans,octa-cis-undecaprenyl phosphate = di-trans,octa-cis-undecaprenyl diphospho-N-acetyl-alpha-D-muramoyl-L-alanyl-D-glutamyl-meso-2,6-diaminopimeloyl-D-alanyl-D-alanine + UMP [RHEA:28386]
Member: undecaprenyldiphospho-muramoylpentapeptide beta-N-acetylglucosaminyltransferase (EC 2.4.1.227). Genes: murG (HMPREF9456_00085, F8WWB6)
  di-trans,octa-cis-undecaprenyl diphospho-N-acetyl-alpha-D-muramoyl-L-alanyl-D-glutamyl-meso-2,6-diaminopimeloyl-D-alanyl-D-alanine + UDP-N-acetyl-alpha-D-glucosamine = di-trans,octa-cis-undecaprenyl diphospho-[N-acetyl-alpha-D-glucosaminyl-(1->4)]-N-acetyl-alpha-D-muramoyl-L-alanyl-D-glutamyl-meso-2,6-diaminopimeloyl-D-alanyl-D-alanine + UDP + H(+) [RHEA:31227]
Other members. Genes: HMPREF9456_00964 (F8WZ64), HMPREF9456_02079 (F8X1Z9)
